Organism: Microcaecilia unicolor. Proteins placed by automatic annotation (unreviewed entries).

Sub-pathway: L-homocysteine from S-adenosyl-L-homocysteine
Step 1 of 1: adenosylhomocysteinase (EC 3.13.2.1). Genes: AHCY (A0A6P7YT28), AHCYL2 (A0A6P7Z033), AHCYL1 (A0A6P7ZUL7)
  S-adenosyl-L-homocysteine + H2O = L-homocysteine + adenosine [RHEA:21708]

Pathway: L-homocysteine biosynthesis (amino-acid biosynthesis) in Microcaecilia unicolor.
